CTP biosynthesis via salvage pathway in Chryseobacterium manosquense

Class: Pyrimidine metabolism. Proteins placed by automatic annotation (unreviewed entries).

Sub-pathway: CTP from cytidine
Step 1 of 3: uridine/cytidine kinase (EC 2.7.1.48). Genes: udk (H0S70_04235, A0A7H1DYY3)
  uridine + ATP = UMP + ADP + H(+) [RHEA:16825]
  cytidine + ATP = CMP + ADP + H(+) [RHEA:24674]
